Pathway: Glycine, serine and threonine metabolism - Achromobacter pestifer
KEGG pathway apes00260
Organism: Achromobacter pestifer (Prokaryotes > Bacteria > Betaproteobacteria > Achromobacter)
Projected from a reference pathway through KEGG orthologs, so not all of it need apply to this organism.
Class: Metabolism > Amino acid metabolism

Threonine biosynthesis, aspartate => homoserine => threonine (module M00018, complete in this genome)
Step 1: L-Aspartate => 4-Phospho-L-aspartate. ATP + L-Aspartate <=> ADP + 4-Phospho-L-aspartate (R00480, EC 2.7.2.4). Catalysed by aspartate kinase: FOC84_23140.
Step 2: 4-Phospho-L-aspartate => L-Aspartate 4-semialdehyde. L-Aspartate 4-semialdehyde + Orthophosphate + NADP+ <=> 4-Phospho-L-aspartate + NADPH + H+ (R02291, EC 1.2.1.11). Catalysed by aspartate-semialdehyde dehydrogenase: asd (FOC84_01730).
Step 3: L-Aspartate 4-semialdehyde <=> L-Homoserine. L-Homoserine + NAD+ <=> L-Aspartate 4-semialdehyde + NADH + H+ (R01773, EC 1.1.1.3). Catalysed by homoserine dehydrogenase: FOC84_03065. Alternatively: L-Homoserine + NADP+ <=> L-Aspartate 4-semialdehyde + NADPH + H+ (R01775, EC 1.1.1.3). Catalysed by homoserine dehydrogenase: FOC84_03065.
Step 4: L-Homoserine => O-Phospho-L-homoserine. ATP + L-Homoserine <=> ADP + O-Phospho-L-homoserine (R01771, EC 2.7.1.39). Catalysed by homoserine kinase type II: FOC84_01855.
Step 5: O-Phospho-L-homoserine => L-Threonine. O-Phospho-L-homoserine + H2O <=> L-Threonine + Orthophosphate (R01466, EC 4.2.3.1). Catalysed by threonine synthase: FOC84_03060, FOC84_04780.

Ectoine biosynthesis, aspartate => ectoine (module M00033, complete in this genome)
Step 1: L-Aspartate => 4-Phospho-L-aspartate. Reaction R00480 (FOC84_23140), as in step 1 of module M00018.
Step 2: 4-Phospho-L-aspartate => L-Aspartate 4-semialdehyde. Reaction R02291 (asd), as in step 2 of module M00018.
Step 3: L-Aspartate 4-semialdehyde => L-2,4-Diaminobutanoate. L-Glutamate + L-Aspartate 4-semialdehyde <=> 2-Oxoglutarate + L-2,4-Diaminobutanoate (R06977, EC 2.6.1.76). Catalysed by diaminobutyrate-2-oxoglutarate transaminase: ectB (FOC84_02200).
Step 4: L-2,4-Diaminobutanoate => N(gamma)-Acetyldiaminobutyrate. L-2,4-Diaminobutanoate + Acetyl-CoA <=> N(gamma)-Acetyldiaminobutyrate + CoA (R06978, EC 2.3.1.178). Catalysed by L-2,4-diaminobutyric acid acetyltransferase: ectA (FOC84_02205).
Step 5: N(gamma)-Acetyldiaminobutyrate => Ectoine. N(gamma)-Acetyldiaminobutyrate <=> H2O + Ectoine (R06979, EC 4.2.1.108). Catalysed by L-ectoine synthase: FOC84_02195, FOC84_12695.

Serine biosynthesis, glycerate-3P => serine (module M00020, complete in this genome)
Step 1: 3-Phospho-D-glycerate <=> 3-Phosphonooxypyruvate. 3-Phospho-D-glycerate + NAD+ <=> 3-Phosphonooxypyruvate + NADH + H+ (R01513, EC 1.1.1.95). Catalysed by D-3-phosphoglycerate dehydrogenase / 2-oxoglutarate reductase: FOC84_07245, serA (FOC84_10065), FOC84_24875, FOC84_28990.
Step 2: 3-Phosphonooxypyruvate <=> O-Phospho-L-serine. O-Phospho-L-serine + 2-Oxoglutarate <=> 3-Phosphonooxypyruvate + L-Glutamate (R04173, EC 2.6.1.52). Catalysed by phosphoserine aminotransferase: serC (FOC84_04025), serC (FOC84_16965).
Step 3: O-Phospho-L-serine => L-Serine. O-Phospho-L-serine + H2O <=> L-Serine + Orthophosphate (R00582, EC 3.1.3.3). Catalysed by phosphoserine phosphatase: serB (FOC84_05320), serB (FOC84_28460).

Glycine cleavage system (module M00621, complete in this genome)
Step 1: Glycine + Lipoylprotein <=> [Protein]-S8-aminomethyldihydrolipoyllysine + CO2 (R03425, EC 1.4.4.2). Catalysed by glycine cleavage system P protein (glycine dehydrogenase): gcvP (FOC84_17620).
Step 2: [Protein]-S8-aminomethyldihydrolipoyllysine + Tetrahydrofolate <=> Dihydrolipoylprotein + 5,10-Methylenetetrahydrofolate + Ammonia (R04125, EC 2.1.2.10). Catalysed by glycine cleavage system T protein (aminomethyltransferase): gcvT (FOC84_17610).
Step 3: Dihydrolipoylprotein => Lipoylprotein. Dihydrolipoylprotein + NAD+ <=> Lipoylprotein + NADH + H+ (R03815, EC 1.8.1.4). Catalysed by dihydrolipoyl dehydrogenase: lpdA (FOC84_04360), lpdA (FOC84_09795), FOC84_28405, lpdA (FOC84_32180), lpdA (FOC84_32630).
Step 4: From the substrate of step 2: Glycine + Tetrahydrofolate => Ammonia + 5,10-Methylenetetrahydrofolate. Glycine + Tetrahydrofolate + NAD+ <=> 5,10-Methylenetetrahydrofolate + Ammonia + CO2 + NADH + H+ (R01221, EC 1.4.1.27). Catalysed by glycine cleavage system P protein (glycine dehydrogenase): gcvP; dihydrolipoyl dehydrogenase: lpdA, FOC84_28405; glycine cleavage system T protein (aminomethyltransferase): gcvT; glycine cleavage system H protein: gcvH (FOC84_17615), gcvH (FOC84_26815).

Further reactions
  Glycine <=> L-Serine. 5,10-Methylenetetrahydrofolate + Glycine + H2O <=> Tetrahydrofolate + L-Serine (R00945, EC 2.1.2.1). Catalysed by glycine hydroxymethyltransferase: FOC84_09170, FOC84_16975.
  L-Serine => Pyruvate. L-Serine <=> Pyruvate + Ammonia (R00220, EC 4.3.1.17, 4.3.1.19). Catalysed by L-serine dehydratase: FOC84_03515; threonine dehydratase: FOC84_06560, FOC84_12765, ilvA (FOC84_14585), ilvA (FOC84_30265); L-serine/L-threonine ammonia-lyase: FOC84_08920.
  N(alpha)-Acetyl-L-2,4-diaminobutyrate => L-2,4-Diaminobutanoate. N(alpha)-Acetyl-L-2,4-diaminobutyrate + H2O <=> L-2,4-Diaminobutanoate + Acetate (R09801, EC 3.5.1.125). Catalysed by N2-acetyl-L-2,4-diaminobutanoate deacetylase: FOC84_08925.
  Betaine aldehyde => Betaine. Betaine aldehyde + NAD+ + H2O <=> Betaine + NADH + 2 H+ (R02565, EC 1.2.1.8). Catalysed by betaine-aldehyde dehydrogenase: FOC84_25125.
  Betaine aldehyde => Betaine. Betaine aldehyde + NADP+ + H2O <=> Betaine + NADPH + 2 H+ (R02566, EC 1.2.1.8). Catalysed by betaine-aldehyde dehydrogenase: FOC84_25125.
  Ectoine => 5-Hydroxyectoine. Ectoine + 2-Oxoglutarate + Oxygen <=> 5-Hydroxyectoine + Succinate + CO2 (R08050, EC 1.14.11.55). Catalysed by ectoine hydroxylase: thpD (FOC84_02190).
  (2S,3S)-2-Acetamido-3-hydroxy-4-aminobutyrate => 4-Amino-L-allothreonine. (2S,3S)-2-Acetamido-3-hydroxy-4-aminobutyrate + H2O <=> 4-Amino-L-allothreonine + Acetate (R13639, EC 3.5.1.125). Catalysed by N2-acetyl-L-2,4-diaminobutanoate deacetylase: FOC84_08925.
  L-Threonine <=> Glycine. L-Threonine <=> Glycine + Acetaldehyde (R00751, EC 4.1.2.48). Catalysed by threonine aldolase: ltaE (FOC84_04675), FOC84_12640.
  Glycine <=> Glyoxylate. Glycine + 2-Oxoglutarate <=> Glyoxylate + L-Glutamate (R00372, EC 2.6.1.44). Catalysed by alanine-glyoxylate transaminase / serine-glyoxylate transaminase / serine-pyruvate transaminase: FOC84_27640.
  Glycine <=> L-Allothreonine. L-Allothreonine <=> Glycine + Acetaldehyde (R06171, EC 4.1.2.48). Catalysed by threonine aldolase: ltaE, FOC84_12640.
  L-Threonine => 2-Oxobutanoate. L-Threonine <=> 2-Oxobutanoate + Ammonia (R00996, EC 4.3.1.19). Catalysed by threonine dehydratase: FOC84_06560, FOC84_12765, ilvA; L-serine/L-threonine ammonia-lyase: FOC84_08920.
  L-Serine <=> Hydroxypyruvate. L-Serine + Pyruvate <=> Hydroxypyruvate + L-Alanine (R00585, EC 2.6.1.51). Catalysed by alanine-glyoxylate transaminase / serine-glyoxylate transaminase / serine-pyruvate transaminase: FOC84_27640.
  L-Serine <=> Glycine. L-Serine + Glyoxylate <=> Hydroxypyruvate + Glycine (R00588, EC 2.6.1.45). Catalysed by alanine-glyoxylate transaminase / serine-glyoxylate transaminase / serine-pyruvate transaminase: FOC84_27640.
  D-Serine <=> Pyruvate. D-Serine <=> Pyruvate + Ammonia (R00221, EC 4.3.1.18). Catalysed by D-serine dehydratase: FOC84_06010.
  L-Serine => Phosphatidylserine. CDP-diacylglycerol + L-Serine <=> CMP + Phosphatidylserine (R01800, EC 2.7.8.8). Catalysed by CDP-diacylglycerol---serine O-phosphatidyltransferase: pssA (FOC84_06585).
  L-Serine => L-Tryptophan. L-Serine + Indoleglycerol phosphate <=> L-Tryptophan + D-Glyceraldehyde 3-phosphate + H2O (R02722, EC 4.2.1.20). Catalysed by tryptophan synthase alpha chain: FOC84_04950, FOC84_18770; tryptophan synthase beta chain: trpB (FOC84_04955), trpB (FOC84_18765).
  D-Glycerate => 2-Phospho-D-glycerate. D-Glycerate + ATP <=> 2-Phospho-D-glycerate + ADP (R08572, EC 2.7.1.165). Catalysed by glycerate 2-kinase: FOC84_08020.
  2-Phospho-D-glycerate <=> 3-Phospho-D-glycerate (R01518, EC 5.4.2.11). Catalysed by 2,3-bisphosphoglycerate-dependent phosphoglycerate mutase: gpmA (FOC84_14810); 2,3-bisphosphoglycerate-dependent phosphoglycerate mutase: FOC84_21005.

Other genes on the map
  FOC84_08620: glyoxylate/hydroxypyruvate reductase
  FOC84_24780: glyoxylate/hydroxypyruvate reductase

Modules complete in this genome
  Serine biosynthesis, glycerate-3P => serine (M00020)
  Ectoine biosynthesis, aspartate => ectoine (M00033)
  Threonine biosynthesis, aspartate => homoserine => threonine (M00018)
  Glycine cleavage system (M00621)
